Peptidyl-diphthamide biosynthesis in Rhodamnia argentea

Class: Protein modification. Proteins placed by automatic annotation (unreviewed entries).

Member: 2-(3-amino-3-carboxypropyl)histidine synthase (EC 2.5.1.108). Genes: LOC115729535 (A0A8B8N0T4)
  L-histidyl-[translation elongation factor 2] + S-adenosyl-L-methionine = 2-[(3S)-amino-3-carboxypropyl]-L-histidyl-[translation elongation factor 2] + S-methyl-5'-thioadenosine + H(+) [RHEA:36783]
Member: diphthine methyl ester synthase (EC 2.1.1.314). Genes: LOC115738782 (A0A8B8P0D8)
  2-[(3S)-amino-3-carboxypropyl]-L-histidyl-[translation elongation factor 2] + 4 S-adenosyl-L-methionine = diphthine methyl ester-[translation elongation factor 2] + 4 S-adenosyl-L-homocysteine + 3 H(+) [RHEA:42652]
Other members. Genes: LOC115739175 (A0A8B8NZR8)
